beta-Alanine metabolism - Scheffersomyces stipitis
KEGG pathway pic00410
Organism: Scheffersomyces stipitis (Eukaryotes > Fungi > Ascomycetes > Pichiomycetes)
Genes are placed on KEGG's reference pathway by orthology. The organism may not use every step.
Class: Metabolism > Metabolism of other amino acids

Malonate semialdehyde pathway, propanoyl-CoA => acetyl-CoA (module M00013, complete in this genome):
1) Propanoyl-CoA <=> Propenoyl-CoA. Propanoyl-CoA + Oxygen <=> Propenoyl-CoA + Hydrogen peroxide (R12356, EC 1.3.3.6). Catalysed by acyl-CoA oxidase: ACOX2 (PICST_39759), POX1 (PICST_75424).
2) Propenoyl-CoA <=> 3-Hydroxypropionyl-CoA. 3-Hydroxypropionyl-CoA <=> Propenoyl-CoA + H2O (R03045, EC 4.2.1.-). Catalysed by multifunctional beta-oxidation protein: PICST_54590.
3) 3-Hydroxypropionyl-CoA <=> 3-Hydroxypropanoate. 3-Hydroxypropanoate + CoA <=> 3-Hydroxypropionyl-CoA + H2O (R03158, EC 3.1.2.4). Catalysed by 3-hydroxyisobutyryl-CoA hydrolase: EHO3 (PICST_32846).
4) 3-Hydroxypropanoate <=> 3-Oxopropanoate. 3-Hydroxypropanoate + NAD+ <=> 3-Oxopropanoate + NADH + H+ (R01608, EC 1.1.1.59). Catalysed by 3-hydroxyisobutyrate/3-hydroxypropionate dehydrogenase: HIB1 (PICST_35865).
5) 3-Oxopropanoate => Acetyl-CoA. 3-Oxopropanoate + CoA + NAD+ <=> Acetyl-CoA + CO2 + NADH + H+ (R00705, EC 1.2.1.18, 1.2.1.27). Catalysed by malonate-semialdehyde dehydrogenase (acetylating) / methylmalonate-semialdehyde dehydrogenase: ALD6 (PICST_80168). Alternatively: 3-Oxopropanoate + CoA + NADP+ <=> Acetyl-CoA + CO2 + NADPH + H+ (R00706, EC 1.2.1.18). Catalysed by malonate-semialdehyde dehydrogenase (acetylating) / methylmalonate-semialdehyde dehydrogenase: ALD6.

Further reactions:
  beta-Alanine <=> 3-Oxopropanoate. beta-Alanine + 2-Oxoglutarate <=> 3-Oxopropanoate + L-Glutamate (R00908, EC 2.6.1.19). Catalysed by 4-aminobutyrate aminotransferase / (S)-3-amino-2-methylpropionate transaminase: UGA1.2 (PICST_46781), UGA1.1 (PICST_54153).
  beta-Alanine => Pantothenate. ATP + (R)-Pantoate + beta-Alanine <=> AMP + Diphosphate + Pantothenate (R02473, EC 6.3.2.1). Catalysed by pantoate--beta-alanine ligase: PAN4 (PICST_57860).
  L-Aspartate => beta-Alanine. L-Aspartate <=> beta-Alanine + CO2 (R00489, EC 4.1.1.15). Catalysed by glutamate decarboxylase: DCE1 (PICST_40180), GAD2 (PICST_55334).
  Spermine => Spermidine + 3-Aminopropanal. Spermine + Oxygen + H2O <=> Spermidine + 3-Aminopropanal + Hydrogen peroxide (R09076, EC 1.5.3.17). Catalysed by polyamine oxidase: CPB2 (PICST_28515), PICST_57813.
  3-Aminopropanal => beta-Alanine. 3-Aminopropanal + NAD+ + H2O <=> beta-Alanine + NADH + H+ (R00904, EC 1.2.1.3). Catalysed by aldehyde dehydrogenase (NAD+): ALD7 (PICST_28221), ALD5 (PICST_29563), ALD2 (PICST_63844).
  4-Aminobutyraldehyde => 4-Aminobutanoate. 4-Aminobutyraldehyde + NAD+ + H2O <=> 4-Aminobutanoate + NADH + H+ (R02549, EC 1.2.1.3). Catalysed by aldehyde dehydrogenase (NAD+): ALD7, ALD5, ALD2.
  1,3-Diaminopropane => 3-Aminopropanal. 1,3-Diaminopropane + Oxygen + H2O <=> 3-Aminopropanal + Ammonia + Hydrogen peroxide (R03139, EC 1.4.3.21). Catalysed by primary-amine oxidase: AMO1 (PICST_55523), AMO2 (PICST_83878).
  Spermidine => 3-Aminopropanal. Spermidine + Oxygen + H2O <=> Putrescine + 3-Aminopropanal + Hydrogen peroxide (R09077, EC 1.5.3.17). Catalysed by polyamine oxidase: CPB2, PICST_57813.

Compounds on the reference map, across all species:
Acetyl-CoA; L-Aspartate; Malonyl-CoA; beta-Alanine; Propanoyl-CoA; Uracil; L-Histidine; 3-Oxopropanoate; Spermidine; 4-Aminobutanoate; Malonate; Carnosine; 5,6-Dihydrouracil; 4-Aminobutyraldehyde; Spermine; Propynoate; Pantothenate; Propenoyl-CoA; 1,3-Diaminopropane; 3-Hydroxypropanoate; N-Acetyl-beta-alanine; beta-Alanyl-N(pi)-methyl-L-histidine; beta-Alanyl-CoA; 3-Ureidopropionate; D-4'-Phosphopantothenate; Quinolinate; beta-Alanyl-L-arginine; beta-Alanyl-L-lysine; 3-Aminopropanal; 3-Hydroxypropionyl-CoA; beta-Nitropropanoate; 3-Aminopropiononitrile

Modules complete in this genome:
  Malonate semialdehyde pathway, propanoyl-CoA => acetyl-CoA (M00013)

Related pathways:
  Fatty acid biosynthesis; Pyrimidine metabolism; Alanine, aspartate and glutamate metabolism; Arginine and proline metabolism; Cyanoamino acid metabolism; Propanoate metabolism; Pantothenate and CoA biosynthesis
